Fatty acid synthesis in Acinetobacter pittii AP 882 (part 1 of 2)
Subsystem of AGORA2 Acinetobacter pittii AP 882, a genome-scale metabolic model of Acinetobacter pittii AP 882, version 2.01. It holds 131 reactions and 31 genes.

1. 10-methyl-trans-undec-2-enoyl-ACPNAD+ oxidoreductase (A-specific) (EAR10M11x), EC 1.3.1.9
   10-methyl-trans-undec-2-enoyl-ACP + H+ + NADH => 10-methyl-undecanoyl-ACP + NAD+  (cytosol)
   Genes: Acinetobacter_pittii_AP_882__.RAST.CDS.1560
   MetaNetX MNXR27722

2. 10-methyl-undecanoyl-ACPmalonyl-[acyl-carrier-protein] C-acyltransferase (decarboxylating) (3OAS10M11), EC 2.3.1.41
   10-methyl-undecanoyl-ACP + H+ + Malonyl-[acyl-carrier protein] => 12-methyl-3-oxo-tridecanoyl-ACP + acyl carrier protein + CO2  (cytosol)
   Genes: unknown gene and Acinetobacter_pittii_AP_882__.RAST.CDS.2244
   MetaNetX MNXR47572

3. 12-methyl-3-oxo-tridecanoyl-ACPNADP+ oxidoreductase (3OAR12M13), EC 1.1.1.100
   12-methyl-3-oxo-tridecanoyl-ACP + H+ + NADPH <=> 12-methyl-3-hydroxy-tridecanoyl-ACP + NADP+  (cytosol)
   Genes: Acinetobacter_pittii_AP_882__.RAST.CDS.2488 or Acinetobacter_pittii_AP_882__.RAST.CDS.3013 or Acinetobacter_pittii_AP_882__.RAST.CDS.680 or Acinetobacter_pittii_AP_882__.RAST.CDS.2028 or Acinetobacter_pittii_AP_882__.RAST.CDS.1674 or Acinetobacter_pittii_AP_882__.RAST.CDS.190 or Acinetobacter_pittii_AP_882__.RAST.CDS.2014 or Acinetobacter_pittii_AP_882__.RAST.CDS.2978 or Acinetobacter_pittii_AP_882__.RAST.CDS.3223 or Acinetobacter_pittii_AP_882__.RAST.CDS.1874 or Acinetobacter_pittii_AP_882__.RAST.CDS.3615
   MetaNetX MNXR27700

4. Fatty-acyl-ACP synthase (n-C14:0ACP), reversed (FAS140ACPrev)
   acyl carrier protein + CO2 + H2O + Myristoyl-ACP (n-C14:0ACP) + 2 NADP+ => Dodecanoyl-ACP (n-C12:0ACP) + 3 H+ + Malonyl-[acyl-carrier protein] + 2 NADPH  (cytosol)
   MetaNetX MNXR55397

5. 3-oxoacyl-[acyl-carrier-protein] synthase (n-C14:0) (3OAS140), EC 2.3.1.41
   Dodecanoyl-ACP (n-C12:0ACP) + H+ + Malonyl-[acyl-carrier protein] => 3-Oxotetradecanoyl-[acyl-carrier protein] + acyl carrier protein + CO2  (cytosol)
   Genes: (unknown gene and Acinetobacter_pittii_AP_882__.RAST.CDS.2244) or Acinetobacter_pittii_AP_882__.RAST.CDS.1911
   MetaNetX MNXR81382

6. 3-oxoacyl-[acyl-carrier-protein] reductase (n-C14:0) (3OAR140), EC 1.1.1.100
   3-Oxotetradecanoyl-[acyl-carrier protein] + H+ + NADPH <=> (R)-3-Hydroxytetradecanoyl-[acyl-carrier protein] + NADP+  (cytosol)
   Genes: Acinetobacter_pittii_AP_882__.RAST.CDS.1874 or Acinetobacter_pittii_AP_882__.RAST.CDS.3223 or Acinetobacter_pittii_AP_882__.RAST.CDS.2014 or Acinetobacter_pittii_AP_882__.RAST.CDS.2978 or Acinetobacter_pittii_AP_882__.RAST.CDS.3615 or Acinetobacter_pittii_AP_882__.RAST.CDS.3013 or Acinetobacter_pittii_AP_882__.RAST.CDS.2488 or Acinetobacter_pittii_AP_882__.RAST.CDS.190 or Acinetobacter_pittii_AP_882__.RAST.CDS.1674 or Acinetobacter_pittii_AP_882__.RAST.CDS.2028 or Acinetobacter_pittii_AP_882__.RAST.CDS.680
   MetaNetX MNXR68185

7. 3-hydroxyacyl-[acyl-carrier-protein] dehydratase (n-C14:0) (3HAD140), EC 4.2.1.59
   (R)-3-Hydroxytetradecanoyl-[acyl-carrier protein] => H2O + trans-Tetradec-2-enoyl-[acyl-carrier protein]  (cytosol)
   MetaNetX MNXR68170

8. enoyl-[acyl-carrier-protein] reductase (NADH) (n-C14:0) (EAR140x), EC 1.3.1.9
   H+ + NADH + trans-Tetradec-2-enoyl-[acyl-carrier protein] => Myristoyl-ACP (n-C14:0ACP) + NAD+  (cytosol)
   Genes: Acinetobacter_pittii_AP_882__.RAST.CDS.1560
   MetaNetX MNXR68773

9. 3-oxoacyl-[acyl-carrier-protein] synthase (n-C16:0) (3OAS160), EC 2.3.1.41
   H+ + Malonyl-[acyl-carrier protein] + Myristoyl-ACP (n-C14:0ACP) => 3-Oxohexadecanoyl-[acyl-carrier protein] + acyl carrier protein + CO2  (cytosol)
   Genes: (Acinetobacter_pittii_AP_882__.RAST.CDS.2244 and unknown gene) or Acinetobacter_pittii_AP_882__.RAST.CDS.1911
   MetaNetX MNXR81383

10. 3-oxoacyl-[acyl-carrier-protein] reductase (n-C16:0) (3OAR160), EC 1.1.1.100
   3-Oxohexadecanoyl-[acyl-carrier protein] + H+ + NADPH <=> R-3-hydroxypalmitoyl-[acyl-carrier protein] + NADP+  (cytosol)
   Genes: Acinetobacter_pittii_AP_882__.RAST.CDS.3013 or Acinetobacter_pittii_AP_882__.RAST.CDS.2488 or Acinetobacter_pittii_AP_882__.RAST.CDS.2028 or Acinetobacter_pittii_AP_882__.RAST.CDS.1674 or Acinetobacter_pittii_AP_882__.RAST.CDS.680 or Acinetobacter_pittii_AP_882__.RAST.CDS.190 or Acinetobacter_pittii_AP_882__.RAST.CDS.2014 or Acinetobacter_pittii_AP_882__.RAST.CDS.2978 or Acinetobacter_pittii_AP_882__.RAST.CDS.1874 or Acinetobacter_pittii_AP_882__.RAST.CDS.3223 or Acinetobacter_pittii_AP_882__.RAST.CDS.3615
   MetaNetX MNXR68186

11. 3-oxoacyl-[acyl-carrier-protein] synthase (n-C10:0) (3OAS100), EC 2.3.1.41
   H+ + Malonyl-[acyl-carrier protein] + Octanoyl-ACP (n-C8:0ACP) => 3-Oxodecanoyl-[acyl-carrier protein] + acyl carrier protein + CO2  (cytosol)
   Genes: (Acinetobacter_pittii_AP_882__.RAST.CDS.2244 and unknown gene) or Acinetobacter_pittii_AP_882__.RAST.CDS.1911
   MetaNetX MNXR81380

12. 3-oxoacyl-[acyl-carrier-protein] reductase (n-C10:0) (3OAR100), EC 1.1.1.100
   3-Oxodecanoyl-[acyl-carrier protein] + H+ + NADPH <=> (R)-3-Hydroxydecanoyl-[acyl-carrier protein] + NADP+  (cytosol)
   Genes: Acinetobacter_pittii_AP_882__.RAST.CDS.3615 or Acinetobacter_pittii_AP_882__.RAST.CDS.2014 or Acinetobacter_pittii_AP_882__.RAST.CDS.2978 or Acinetobacter_pittii_AP_882__.RAST.CDS.3223 or Acinetobacter_pittii_AP_882__.RAST.CDS.1874 or Acinetobacter_pittii_AP_882__.RAST.CDS.680 or Acinetobacter_pittii_AP_882__.RAST.CDS.2028 or Acinetobacter_pittii_AP_882__.RAST.CDS.1674 or Acinetobacter_pittii_AP_882__.RAST.CDS.190 or Acinetobacter_pittii_AP_882__.RAST.CDS.2488 or Acinetobacter_pittii_AP_882__.RAST.CDS.3013
   MetaNetX MNXR68183

13. 3-hydroxyacyl-[acyl-carrier-protein] dehydratase (n-C10:0) (3HAD100), EC 4.2.1.59
   (R)-3-Hydroxydecanoyl-[acyl-carrier protein] => H2O + trans-Dec-2-enoyl-[acyl-carrier protein]  (cytosol)
   MetaNetX MNXR68167

14. enoyl-[acyl-carrier-protein] reductase (NADH) (n-C10:0) (EAR100x), EC 1.3.1.9
   H+ + NADH + trans-Dec-2-enoyl-[acyl-carrier protein] => Decanoyl-ACP (n-C10:0ACP) + NAD+  (cytosol)
   Genes: Acinetobacter_pittii_AP_882__.RAST.CDS.1560
   MetaNetX MNXR68768

15. 3-oxoacyl-[acyl-carrier-protein] synthase (n-C12:0) (3OAS120), EC 2.3.1.41
   Decanoyl-ACP (n-C10:0ACP) + H+ + Malonyl-[acyl-carrier protein] => 3-Oxododecanoyl-[acyl-carrier protein] + acyl carrier protein + CO2  (cytosol)
   Genes: (unknown gene and Acinetobacter_pittii_AP_882__.RAST.CDS.2244) or Acinetobacter_pittii_AP_882__.RAST.CDS.1911
   MetaNetX MNXR81381

16. 3-oxoacyl-[acyl-carrier-protein] reductase (n-C12:0) (3OAR120), EC 1.1.1.100
   3-Oxododecanoyl-[acyl-carrier protein] + H+ + NADPH <=> (R)-3-Hydroxydodecanoyl-[acyl-carrier protein] + NADP+  (cytosol)
   Genes: Acinetobacter_pittii_AP_882__.RAST.CDS.680 or Acinetobacter_pittii_AP_882__.RAST.CDS.2028 or Acinetobacter_pittii_AP_882__.RAST.CDS.1674 or Acinetobacter_pittii_AP_882__.RAST.CDS.190 or Acinetobacter_pittii_AP_882__.RAST.CDS.2488 or Acinetobacter_pittii_AP_882__.RAST.CDS.3013 or Acinetobacter_pittii_AP_882__.RAST.CDS.3615 or Acinetobacter_pittii_AP_882__.RAST.CDS.2978 or Acinetobacter_pittii_AP_882__.RAST.CDS.2014 or Acinetobacter_pittii_AP_882__.RAST.CDS.3223 or Acinetobacter_pittii_AP_882__.RAST.CDS.1874
   MetaNetX MNXR68184

17. 3-hydroxyacyl-[acyl-carrier-protein] dehydratase (n-C12:0) (3HAD120), EC 4.2.1.59
   (R)-3-Hydroxydodecanoyl-[acyl-carrier protein] => H2O + trans-Dodec-2-enoyl-[acyl-carrier protein]  (cytosol)
   MetaNetX MNXR68168

18. enoyl-[acyl-carrier-protein] reductase (NADH) (n-C12:0) (EAR120x), EC 1.3.1.9
   H+ + NADH + trans-Dodec-2-enoyl-[acyl-carrier protein] => Dodecanoyl-ACP (n-C12:0ACP) + NAD+  (cytosol)
   Genes: Acinetobacter_pittii_AP_882__.RAST.CDS.1560
   MetaNetX MNXR68770

19. 10-methyl-dodecanoyl-ACPmalonyl-[acyl-carrier-protein] C-acyltransferase (decarboxylating) (3OAS10M12), EC 2.3.1.41
   10-methyl-dodecanoyl-ACP + H+ + Malonyl-[acyl-carrier protein] => 12-methyl-3-oxo-tetra-decanoyl-ACP + acyl carrier protein + CO2  (cytosol)
   Genes: Acinetobacter_pittii_AP_882__.RAST.CDS.2244 and unknown gene
   MetaNetX MNXR47558

20. 12-methyl-3-oxo-tetra-decanoyl-ACPNADP+ oxidoreductase (3OAR12M14), EC 1.1.1.100
   12-methyl-3-oxo-tetra-decanoyl-ACP + H+ + NADPH <=> 12-methyl-3-hydroxy-tetra-decanoyl-ACP + NADP+  (cytosol)
   Genes: Acinetobacter_pittii_AP_882__.RAST.CDS.680 or Acinetobacter_pittii_AP_882__.RAST.CDS.1674 or Acinetobacter_pittii_AP_882__.RAST.CDS.2028 or Acinetobacter_pittii_AP_882__.RAST.CDS.190 or Acinetobacter_pittii_AP_882__.RAST.CDS.2488 or Acinetobacter_pittii_AP_882__.RAST.CDS.3013 or Acinetobacter_pittii_AP_882__.RAST.CDS.3615 or Acinetobacter_pittii_AP_882__.RAST.CDS.2014 or Acinetobacter_pittii_AP_882__.RAST.CDS.2978 or Acinetobacter_pittii_AP_882__.RAST.CDS.3223 or Acinetobacter_pittii_AP_882__.RAST.CDS.1874
   MetaNetX MNXR27650

21. 12-methyl-3-hydroxy-tetra-decanoyl-ACP hydro-lyase (3HAD12M14), EC 4.2.1.59
   12-methyl-3-hydroxy-tetra-decanoyl-ACP => 12-methyl-trans-tetra-dec-2-enoyl-ACP + H2O  (cytosol)
   MetaNetX MNXR27651

22. 12-methyl-trans-tetra-dec-2-enoyl-ACPNAD+ oxidoreductase (A-specific) (EAR12M14x), EC 1.3.1.9
   12-methyl-trans-tetra-dec-2-enoyl-ACP + H+ + NADH => 12-methyl-tetra-decanoyl-ACP + NAD+  (cytosol)
   Genes: Acinetobacter_pittii_AP_882__.RAST.CDS.1560
   MetaNetX MNXR27711

23. 12-methyl-tetra-decanoyl-ACPmalonyl-[acyl-carrier-protein] C-acyltransferase (decarboxylating) (3OAS12M14), EC 2.3.1.41
   12-methyl-tetra-decanoyl-ACP + H+ + Malonyl-[acyl-carrier protein] => 14-methyl-3-oxo-hexa-decanoyl-ACP + acyl carrier protein + CO2  (cytosol)
   Genes: Acinetobacter_pittii_AP_882__.RAST.CDS.2244 and unknown gene
   MetaNetX MNXR47559

24. 14-methyl-3-oxo-hexa-decanoyl-ACPNADP+ oxidoreductase (3OAR14M16), EC 1.1.1.100
   14-methyl-3-oxo-hexa-decanoyl-ACP + H+ + NADPH <=> 14-methyl-3-hydroxy-hexa-decanoyl-ACP + NADP+  (cytosol)
   Genes: Acinetobacter_pittii_AP_882__.RAST.CDS.680 or Acinetobacter_pittii_AP_882__.RAST.CDS.2028 or Acinetobacter_pittii_AP_882__.RAST.CDS.1674 or Acinetobacter_pittii_AP_882__.RAST.CDS.190 or Acinetobacter_pittii_AP_882__.RAST.CDS.2488 or Acinetobacter_pittii_AP_882__.RAST.CDS.3013 or Acinetobacter_pittii_AP_882__.RAST.CDS.3615 or Acinetobacter_pittii_AP_882__.RAST.CDS.2014 or Acinetobacter_pittii_AP_882__.RAST.CDS.2978 or Acinetobacter_pittii_AP_882__.RAST.CDS.3223 or Acinetobacter_pittii_AP_882__.RAST.CDS.1874
   MetaNetX MNXR27654

25. 14-methyl-3-hydroxy-hexa-decanoyl-ACP hydro-lyase (3HAD14M16), EC 4.2.1.59
   14-methyl-3-hydroxy-hexa-decanoyl-ACP => 14-methyl-trans-hexa-dec-2-enoyl-ACP + H2O  (cytosol)
   MetaNetX MNXR27655

26. 14-methyl-trans-hexa-dec-2-enoyl-ACPNAD+ oxidoreductase (A-specific) (EAR14M16x), EC 1.3.1.9
   14-methyl-trans-hexa-dec-2-enoyl-ACP + H+ + NADH => 14-methyl-hexa-decanoyl-ACP + NAD+  (cytosol)
   Genes: Acinetobacter_pittii_AP_882__.RAST.CDS.1560
   MetaNetX MNXR27712

27. 11-methyl-dodecanoyl-ACPmalonyl-[acyl-carrier-protein] C-acyltransferase (decarboxylating) (3OAS11M12), EC 2.3.1.41
   11-methyl-dodecanoyl-ACP + H+ + Malonyl-[acyl-carrier protein] => 13-methyl-3-oxo-tetra-decanoyl-ACP + acyl carrier protein + CO2  (cytosol)
   Genes: Acinetobacter_pittii_AP_882__.RAST.CDS.2244 and unknown gene
   MetaNetX MNXR47565

28. 13-methyl-3-oxo-tetra-decanoyl-ACPNADP+ oxidoreductase (3OAR13M14), EC 1.1.1.100
   13-methyl-3-oxo-tetra-decanoyl-ACP + H+ + NADPH <=> 13-methyl-3-hydroxy-tetra-decanoyl-ACP + NADP+  (cytosol)
   Genes: Acinetobacter_pittii_AP_882__.RAST.CDS.3223 or Acinetobacter_pittii_AP_882__.RAST.CDS.1874 or Acinetobacter_pittii_AP_882__.RAST.CDS.2014 or Acinetobacter_pittii_AP_882__.RAST.CDS.2978 or Acinetobacter_pittii_AP_882__.RAST.CDS.3615 or Acinetobacter_pittii_AP_882__.RAST.CDS.2488 or Acinetobacter_pittii_AP_882__.RAST.CDS.3013 or Acinetobacter_pittii_AP_882__.RAST.CDS.190 or Acinetobacter_pittii_AP_882__.RAST.CDS.680 or Acinetobacter_pittii_AP_882__.RAST.CDS.1674 or Acinetobacter_pittii_AP_882__.RAST.CDS.2028
   MetaNetX MNXR27675

29. 13-methyl-3-hydroxy-tetra-decanoyl-ACP hydro-lyase (3HAD13M14), EC 4.2.1.59
   13-methyl-3-hydroxy-tetra-decanoyl-ACP => 13-methyl-trans-tetra-dec-2-enoyl-ACP + H2O  (cytosol)
   MetaNetX MNXR27676

30. 13-methyl-trans-tetra-dec-2-enoyl-ACPNAD+ oxidoreductase (A-specific) (EAR13M14x), EC 1.3.1.9
   13-methyl-trans-tetra-dec-2-enoyl-ACP + H+ + NADH => 13-methyl-tetra-decanoyl-ACP + NAD+  (cytosol)
   Genes: Acinetobacter_pittii_AP_882__.RAST.CDS.1560
   MetaNetX MNXR27717

31. 13-methyl-tetra-decanoyl-ACPmalonyl-[acyl-carrier-protein] C-acyltransferase (decarboxylating) (3OAS13M14), EC 2.3.1.41
   13-methyl-tetra-decanoyl-ACP + H+ + Malonyl-[acyl-carrier protein] => 15-methyl-3-oxo-hexa-decanoyl-ACP + acyl carrier protein + CO2  (cytosol)
   Genes: unknown gene and Acinetobacter_pittii_AP_882__.RAST.CDS.2244
   MetaNetX MNXR47566

32. 15-methyl-3-oxo-hexa-decanoyl-ACPNADP+ oxidoreductase (3OAR15M16), EC 1.1.1.100
   15-methyl-3-oxo-hexa-decanoyl-ACP + H+ + NADPH <=> 15-methyl-3-hydroxy-hexa-decanoyl-ACP + NADP+  (cytosol)
   Genes: Acinetobacter_pittii_AP_882__.RAST.CDS.2978 or Acinetobacter_pittii_AP_882__.RAST.CDS.2014 or Acinetobacter_pittii_AP_882__.RAST.CDS.1874 or Acinetobacter_pittii_AP_882__.RAST.CDS.3223 or Acinetobacter_pittii_AP_882__.RAST.CDS.3615 or Acinetobacter_pittii_AP_882__.RAST.CDS.3013 or Acinetobacter_pittii_AP_882__.RAST.CDS.2488 or Acinetobacter_pittii_AP_882__.RAST.CDS.1674 or Acinetobacter_pittii_AP_882__.RAST.CDS.2028 or Acinetobacter_pittii_AP_882__.RAST.CDS.680 or Acinetobacter_pittii_AP_882__.RAST.CDS.190
   MetaNetX MNXR27679

33. 15-methyl-3-hydroxy-hexa-decanoyl-ACP hydro-lyase (3HAD15M16), EC 4.2.1.59
   15-methyl-3-hydroxy-hexa-decanoyl-ACP => 15-methyl-trans-hexa-dec-2-enoyl-ACP + H2O  (cytosol)
   MetaNetX MNXR27680

34. 15-methyl-trans-hexa-dec-2-enoyl-ACPNAD+ oxidoreductase (A-specific) (EAR15M16x), EC 1.3.1.9
   15-methyl-trans-hexa-dec-2-enoyl-ACP + H+ + NADH => 15-methyl-hexa-decanoyl-ACP + NAD+  (cytosol)
   Genes: Acinetobacter_pittii_AP_882__.RAST.CDS.1560
   MetaNetX MNXR27718

35. 12-methyl-tridecanoyl-ACPmalonyl-[acyl-carrier-protein] C-acyltransferase (decarboxylating) (3OAS12M13), EC 2.3.1.41
   12-methyl-tridecanoyl-ACP + H+ + Malonyl-[acyl-carrier protein] => 14-methyl-3-oxo-pentadecanoyl-ACP + acyl carrier protein + CO2  (cytosol)
   Genes: unknown gene and Acinetobacter_pittii_AP_882__.RAST.CDS.2244
   MetaNetX MNXR47573

36. 14-methyl-3-oxo-pentadecanoyl-ACPNADP+ oxidoreductase (3OAR14M15), EC 1.1.1.100
   14-methyl-3-oxo-pentadecanoyl-ACP + H+ + NADPH <=> 14-methyl-3-hydroxy-pentadecanoyl-ACP + NADP+  (cytosol)
   Genes: Acinetobacter_pittii_AP_882__.RAST.CDS.2488 or Acinetobacter_pittii_AP_882__.RAST.CDS.3013 or Acinetobacter_pittii_AP_882__.RAST.CDS.680 or Acinetobacter_pittii_AP_882__.RAST.CDS.2028 or Acinetobacter_pittii_AP_882__.RAST.CDS.1674 or Acinetobacter_pittii_AP_882__.RAST.CDS.190 or Acinetobacter_pittii_AP_882__.RAST.CDS.2978 or Acinetobacter_pittii_AP_882__.RAST.CDS.2014 or Acinetobacter_pittii_AP_882__.RAST.CDS.3223 or Acinetobacter_pittii_AP_882__.RAST.CDS.1874 or Acinetobacter_pittii_AP_882__.RAST.CDS.3615
   MetaNetX MNXR27704

37. 3-oxoacyl-[acyl-carrier-protein] synthase (n-C18:0) (3OAS180), EC 2.3.1.41
   H+ + Malonyl-[acyl-carrier protein] + Palmitoyl-ACP (n-C16:0ACP) => 3-Oxooctadecanoyl-[acyl-carrier protein] + acyl carrier protein + CO2  (cytosol)
   Genes: unknown gene and Acinetobacter_pittii_AP_882__.RAST.CDS.2244
   MetaNetX MNXR79893

38. 3-oxoacyl-[acyl-carrier-protein] reductase (n-C18:0) (3OAR180), EC 1.1.1.100
   3-Oxooctadecanoyl-[acyl-carrier protein] + H+ + NADPH <=> (R)-3-Hydroxyoctadecanoyl-[acyl-carrier protein] + NADP+  (cytosol)
   Genes: Acinetobacter_pittii_AP_882__.RAST.CDS.3615 or Acinetobacter_pittii_AP_882__.RAST.CDS.3223 or Acinetobacter_pittii_AP_882__.RAST.CDS.1874 or Acinetobacter_pittii_AP_882__.RAST.CDS.2014 or Acinetobacter_pittii_AP_882__.RAST.CDS.2978 or Acinetobacter_pittii_AP_882__.RAST.CDS.190 or Acinetobacter_pittii_AP_882__.RAST.CDS.680 or Acinetobacter_pittii_AP_882__.RAST.CDS.2028 or Acinetobacter_pittii_AP_882__.RAST.CDS.1674 or Acinetobacter_pittii_AP_882__.RAST.CDS.2488 or Acinetobacter_pittii_AP_882__.RAST.CDS.3013
   MetaNetX MNXR27735

39. 3-hydroxyacyl-[acyl-carrier-protein] dehydratase (n-C18:0) (3HAD180), EC 4.2.1.59
   (R)-3-Hydroxyoctadecanoyl-[acyl-carrier protein] => H2O + trans-octadec-2-enoyl-[acyl-carrier protein]  (cytosol)
   MetaNetX MNXR27736

40. enoyl-[acyl-carrier-protein] reductase (NADH) (n-C18:0) (EAR180x), EC 1.3.1.9
   H+ + NADH + trans-octadec-2-enoyl-[acyl-carrier protein] => NAD+ + Octadecanoyl-ACP (n-C18:0ACP)  (cytosol)
   Genes: Acinetobacter_pittii_AP_882__.RAST.CDS.1560
   MetaNetX MNXR27738

41. 2-methylpropionyl-ACPmalonyl-[acyl-carrier-protein] C-acyltransferase (decarboxylating) (3OAS2M3), EC 2.3.1.41
   2-methylpropionyl-ACP,isobutyryl-ACP + H+ + Malonyl-[acyl-carrier protein] => 4-methyl-3-oxo-pentanoyl-ACP + acyl carrier protein + CO2  (cytosol)
   Genes: Acinetobacter_pittii_AP_882__.RAST.CDS.2244 and unknown gene
   MetaNetX MNXR47568

42. 4-methyl-3-oxo-pentanoyl-ACPNADP+ oxidoreductase (3OAR4M5), EC 1.1.1.100
   4-methyl-3-oxo-pentanoyl-ACP + H+ + NADPH <=> 4-methyl-3-hydroxy-pentanoyl-ACP + NADP+  (cytosol)
   Genes: Acinetobacter_pittii_AP_882__.RAST.CDS.2488 or Acinetobacter_pittii_AP_882__.RAST.CDS.3013 or Acinetobacter_pittii_AP_882__.RAST.CDS.680 or Acinetobacter_pittii_AP_882__.RAST.CDS.1674 or Acinetobacter_pittii_AP_882__.RAST.CDS.2028 or Acinetobacter_pittii_AP_882__.RAST.CDS.190 or Acinetobacter_pittii_AP_882__.RAST.CDS.2014 or Acinetobacter_pittii_AP_882__.RAST.CDS.2978 or Acinetobacter_pittii_AP_882__.RAST.CDS.3223 or Acinetobacter_pittii_AP_882__.RAST.CDS.1874 or Acinetobacter_pittii_AP_882__.RAST.CDS.3615
   MetaNetX MNXR27684

43. 3-methylbutanoyl-ACPmalonyl-[acyl-carrier-protein] C-acyltransferase (decarboxylating) (3OAS3M4), EC 2.3.1.41
   3-methylbutanoyl-ACP,isovaleryl-ACP + H+ + Malonyl-[acyl-carrier protein] => 5-methyl-3-oxo-hexanoyl-ACP + acyl carrier protein + CO2  (cytosol)
   Genes: Acinetobacter_pittii_AP_882__.RAST.CDS.2244 and unknown gene
   MetaNetX MNXR47561

44. 5-methyl-3-oxo-hexanoyl-ACPNADP+ oxidoreductase (3OAR5M6), EC 1.1.1.100
   5-methyl-3-oxo-hexanoyl-ACP + H+ + NADPH <=> 5-methyl-3-hydroxy-hexanoyl-ACP + NADP+  (cytosol)
   Genes: Acinetobacter_pittii_AP_882__.RAST.CDS.3615 or Acinetobacter_pittii_AP_882__.RAST.CDS.3223 or Acinetobacter_pittii_AP_882__.RAST.CDS.1874 or Acinetobacter_pittii_AP_882__.RAST.CDS.2978 or Acinetobacter_pittii_AP_882__.RAST.CDS.2014 or Acinetobacter_pittii_AP_882__.RAST.CDS.190 or Acinetobacter_pittii_AP_882__.RAST.CDS.680 or Acinetobacter_pittii_AP_882__.RAST.CDS.1674 or Acinetobacter_pittii_AP_882__.RAST.CDS.2028 or Acinetobacter_pittii_AP_882__.RAST.CDS.2488 or Acinetobacter_pittii_AP_882__.RAST.CDS.3013
   MetaNetX MNXR27659

45. 5-methyl-3-hydroxy-hexanoyl-ACP hydro-lyase (3HAD5M6), EC 4.2.1.59
   5-methyl-3-hydroxy-hexanoyl-ACP => 5-methyl-trans-hex-2-enoyl-ACP + H2O  (cytosol)
   MetaNetX MNXR27660

46. 5-methyl-trans-hex-2-enoyl-ACPNAD+ oxidoreductase (A-specific) (EAR5M6x), EC 1.3.1.9
   5-methyl-trans-hex-2-enoyl-ACP + H+ + NADH => 5-methyl-hexanoyl-ACP + NAD+  (cytosol)
   Genes: Acinetobacter_pittii_AP_882__.RAST.CDS.1560
   MetaNetX MNXR27713

47. 5-methyl-hexanoyl-ACPmalonyl-[acyl-carrier-protein] C-acyltransferase (decarboxylating) (3OAS5M6), EC 2.3.1.41
   5-methyl-hexanoyl-ACP + H+ + Malonyl-[acyl-carrier protein] => 7-methyl-3-oxo-octanoyl-ACP + acyl carrier protein + CO2  (cytosol)
   Genes: unknown gene and Acinetobacter_pittii_AP_882__.RAST.CDS.2244
   MetaNetX MNXR47562

48. 7-methyl-3-oxo-octanoyl-ACPNADP+ oxidoreductase (3OAR7M8), EC 1.1.1.100
   7-methyl-3-oxo-octanoyl-ACP + H+ + NADPH <=> 7-methyl-3-hydroxy-octanoyl-ACP + NADP+  (cytosol)
   Genes: Acinetobacter_pittii_AP_882__.RAST.CDS.2028 or Acinetobacter_pittii_AP_882__.RAST.CDS.1674 or Acinetobacter_pittii_AP_882__.RAST.CDS.680 or Acinetobacter_pittii_AP_882__.RAST.CDS.190 or Acinetobacter_pittii_AP_882__.RAST.CDS.3013 or Acinetobacter_pittii_AP_882__.RAST.CDS.2488 or Acinetobacter_pittii_AP_882__.RAST.CDS.3615 or Acinetobacter_pittii_AP_882__.RAST.CDS.2014 or Acinetobacter_pittii_AP_882__.RAST.CDS.2978 or Acinetobacter_pittii_AP_882__.RAST.CDS.1874 or Acinetobacter_pittii_AP_882__.RAST.CDS.3223
   MetaNetX MNXR27663

49. 7-methyl-3-hydroxy-octanoyl-ACP hydro-lyase (3HAD7M8), EC 4.2.1.59
   7-methyl-3-hydroxy-octanoyl-ACP => 7-methyl-trans-oct-2-enoyl-ACP + H2O  (cytosol)
   MetaNetX MNXR27664

50. 7-methyl-trans-oct-2-enoyl-ACPNAD+ oxidoreductase (A-specific) (EAR7M8x), EC 1.3.1.9
   7-methyl-trans-oct-2-enoyl-ACP + H+ + NADH => 7-methyl-octanoyl-ACP + NAD+  (cytosol)
   Genes: Acinetobacter_pittii_AP_882__.RAST.CDS.1560
   MetaNetX MNXR27714

51. 7-methyl-octanoyl-ACPmalonyl-[acyl-carrier-protein] C-acyltransferase (decarboxylating) (3OAS7M8), EC 2.3.1.41
   7-methyl-octanoyl-ACP + H+ + Malonyl-[acyl-carrier protein] => 9-methyl-3-oxo-decanoyl-ACP + acyl carrier protein + CO2  (cytosol)
   Genes: Acinetobacter_pittii_AP_882__.RAST.CDS.2244 and unknown gene
   MetaNetX MNXR47563

52. 9-methyl-3-oxo-decanoyl-ACPNADP+ oxidoreductase (3OAR9M10), EC 1.1.1.100
   9-methyl-3-oxo-decanoyl-ACP + H+ + NADPH <=> 9-methyl-3-hydroxy-decanoyl-ACP + NADP+  (cytosol)
   Genes: Acinetobacter_pittii_AP_882__.RAST.CDS.2028 or Acinetobacter_pittii_AP_882__.RAST.CDS.1674 or Acinetobacter_pittii_AP_882__.RAST.CDS.680 or Acinetobacter_pittii_AP_882__.RAST.CDS.190 or Acinetobacter_pittii_AP_882__.RAST.CDS.3013 or Acinetobacter_pittii_AP_882__.RAST.CDS.2488 or Acinetobacter_pittii_AP_882__.RAST.CDS.3615 or Acinetobacter_pittii_AP_882__.RAST.CDS.2978 or Acinetobacter_pittii_AP_882__.RAST.CDS.2014 or Acinetobacter_pittii_AP_882__.RAST.CDS.1874 or Acinetobacter_pittii_AP_882__.RAST.CDS.3223
   MetaNetX MNXR27667

53. 9-methyl-3-hydroxy-decanoyl-ACP hydro-lyase (3HAD9M10), EC 4.2.1.59
   9-methyl-3-hydroxy-decanoyl-ACP => 9-methyl-trans-dec-2-enoyl-ACP + H2O  (cytosol)
   MetaNetX MNXR27668

54. 9-methyl-trans-dec-2-enoyl-ACPNAD+ oxidoreductase (A-specific) (EAR9M10x), EC 1.3.1.9
   9-methyl-trans-dec-2-enoyl-ACP + H+ + NADH => 9-methyl-decanoyl-ACP + NAD+  (cytosol)
   Genes: Acinetobacter_pittii_AP_882__.RAST.CDS.1560
   MetaNetX MNXR27715

55. 9-methyl-decanoyl-ACPmalonyl-[acyl-carrier-protein] C-acyltransferase (decarboxylating) (3OAS9M10), EC 2.3.1.41
   9-methyl-decanoyl-ACP + H+ + Malonyl-[acyl-carrier protein] => 11-methyl-3-oxo-dodecanoyl-ACP + acyl carrier protein + CO2  (cytosol)
   Genes: Acinetobacter_pittii_AP_882__.RAST.CDS.2244 and unknown gene
   MetaNetX MNXR47564

56. 11-methyl-3-oxo-dodecanoyl-ACPNADP+ oxidoreductase (3OAR11M12), EC 1.1.1.100
   11-methyl-3-oxo-dodecanoyl-ACP + H+ + NADPH <=> 11-methyl-3-hydroxy-dodecanoyl-ACP + NADP+  (cytosol)
   Genes: Acinetobacter_pittii_AP_882__.RAST.CDS.680 or Acinetobacter_pittii_AP_882__.RAST.CDS.2028 or Acinetobacter_pittii_AP_882__.RAST.CDS.1674 or Acinetobacter_pittii_AP_882__.RAST.CDS.190 or Acinetobacter_pittii_AP_882__.RAST.CDS.2488 or Acinetobacter_pittii_AP_882__.RAST.CDS.3013 or Acinetobacter_pittii_AP_882__.RAST.CDS.3615 or Acinetobacter_pittii_AP_882__.RAST.CDS.2978 or Acinetobacter_pittii_AP_882__.RAST.CDS.2014 or Acinetobacter_pittii_AP_882__.RAST.CDS.3223 or Acinetobacter_pittii_AP_882__.RAST.CDS.1874
   MetaNetX MNXR27671

57. 11-methyl-3-hydroxy-dodecanoyl-ACP hydro-lyase (3HAD11M12), EC 4.2.1.59
   11-methyl-3-hydroxy-dodecanoyl-ACP => 11-methyl-trans-dodec-2-enoyl-ACP + H2O  (cytosol)
   MetaNetX MNXR27672

58. 11-methyl-trans-dodec-2-enoyl-ACPNAD+ oxidoreductase (A-specific) (EAR11M12x), EC 1.3.1.9
   11-methyl-trans-dodec-2-enoyl-ACP + H+ + NADH => 11-methyl-dodecanoyl-ACP + NAD+  (cytosol)
   Genes: Acinetobacter_pittii_AP_882__.RAST.CDS.1560
   MetaNetX MNXR27716

59. 4-methyl-3-oxo-hexanoyl-ACPmalonyl-[acyl-carrier-protein] C-acyltransferase (decarboxylating) (3OAS4M3O6), EC 2.3.1.41
   2-methylbutanoyl-ACP,2-methylbutyryl-ACP + H+ + Malonyl-[acyl-carrier protein] => 4-methyl-3-oxo-hexanoyl-ACP + acyl carrier protein + CO2  (cytosol)
   Genes: unknown gene and Acinetobacter_pittii_AP_882__.RAST.CDS.2244
   MetaNetX MNXR47554

60. 4-methyl-3-oxo-hexanoyl-ACPNADP+ oxidoreductase (3OAR4M6), EC 1.1.1.100
   4-methyl-3-oxo-hexanoyl-ACP + H+ + NADPH <=> 4-methyl-3-hydroxy-hexanoyl-ACP + NADP+  (cytosol)
   Genes: Acinetobacter_pittii_AP_882__.RAST.CDS.2488 or Acinetobacter_pittii_AP_882__.RAST.CDS.3013 or Acinetobacter_pittii_AP_882__.RAST.CDS.190 or Acinetobacter_pittii_AP_882__.RAST.CDS.680 or Acinetobacter_pittii_AP_882__.RAST.CDS.2028 or Acinetobacter_pittii_AP_882__.RAST.CDS.1674 or Acinetobacter_pittii_AP_882__.RAST.CDS.3223 or Acinetobacter_pittii_AP_882__.RAST.CDS.1874 or Acinetobacter_pittii_AP_882__.RAST.CDS.2014 or Acinetobacter_pittii_AP_882__.RAST.CDS.2978 or Acinetobacter_pittii_AP_882__.RAST.CDS.3615
   MetaNetX MNXR27634

61. 4-methyl-3-hydroxy-hexanoyl-ACP hydro-lyase (3HAD4M6), EC 4.2.1.59
   4-methyl-3-hydroxy-hexanoyl-ACP => 4-methyl-trans-hex-2-enoyl-ACP + H2O  (cytosol)
   MetaNetX MNXR27635

62. 4-methyl-trans-hex-2-enoyl-ACPNAD+ oxidoreductase (A-specific) (EAR4M6x), EC 1.3.1.9
   4-methyl-trans-hex-2-enoyl-ACP + H+ + NADH => 4-methyl-hexanoyl-ACP + NAD+  (cytosol)
   Genes: Acinetobacter_pittii_AP_882__.RAST.CDS.1560
   MetaNetX MNXR27707

63. 4-methyl-hexanoyl-ACPmalonyl-[acyl-carrier-protein] C-acyltransferase (decarboxylating) (3OAS4M6), EC 2.3.1.41
   4-methyl-hexanoyl-ACP + H+ + Malonyl-[acyl-carrier protein] => 6-methyl-3-oxo-octanoyl-ACP + acyl carrier protein + CO2  (cytosol)
   Genes: unknown gene and Acinetobacter_pittii_AP_882__.RAST.CDS.2244
   MetaNetX MNXR47555

64. 6-methyl-3-oxo-octanoyl-ACPNADP+ oxidoreductase (3OAR6M8), EC 1.1.1.100
   6-methyl-3-oxo-octanoyl-ACP + H+ + NADPH <=> 6-methyl-3-hydroxy-octanoyl-ACP + NADP+  (cytosol)
   Genes: Acinetobacter_pittii_AP_882__.RAST.CDS.2014 or Acinetobacter_pittii_AP_882__.RAST.CDS.2978 or Acinetobacter_pittii_AP_882__.RAST.CDS.1874 or Acinetobacter_pittii_AP_882__.RAST.CDS.3223 or Acinetobacter_pittii_AP_882__.RAST.CDS.3615 or Acinetobacter_pittii_AP_882__.RAST.CDS.3013 or Acinetobacter_pittii_AP_882__.RAST.CDS.2488 or Acinetobacter_pittii_AP_882__.RAST.CDS.1674 or Acinetobacter_pittii_AP_882__.RAST.CDS.2028 or Acinetobacter_pittii_AP_882__.RAST.CDS.680 or Acinetobacter_pittii_AP_882__.RAST.CDS.190
   MetaNetX MNXR27638

65. 6-methyl-3-hydroxy-octanoyl-ACP hydro-lyase (3HAD6M8), EC 4.2.1.59
   6-methyl-3-hydroxy-octanoyl-ACP => 6-methyl-trans-oct-2-enoyl-ACP + H2O  (cytosol)
   MetaNetX MNXR27639

66. 6-methyl-trans-oct-2-enoyl-ACPNAD+ oxidoreductase (A-specific) (EAR6M8x), EC 1.3.1.9
   6-methyl-trans-oct-2-enoyl-ACP + H+ + NADH => 6-methyl-octanoyl-ACP + NAD+  (cytosol)
   Genes: Acinetobacter_pittii_AP_882__.RAST.CDS.1560
   MetaNetX MNXR27708

67. 6-methyl-octanoyl-ACPmalonyl-[acyl-carrier-protein] C-acyltransferase (decarboxylating) (3OAS6M8), EC 2.3.1.41
   6-methyl-octanoyl-ACP + H+ + Malonyl-[acyl-carrier protein] => 8-methyl-3-oxo-decanoyl-ACP + acyl carrier protein + CO2  (cytosol)
   Genes: Acinetobacter_pittii_AP_882__.RAST.CDS.2244 and unknown gene
   MetaNetX MNXR47556